EMBL GEMs Phormidesmis priestleyi ULC007: 4 hydroxyphenylacetate catabolism
Organism: Phormidesmis priestleyi ULC007
5 reactions and 3 genes.
The model file names no subsystems; reactions are grouped by the subsystem or pathway that their identifiers have in BiGG, VMH, KEGG or MetaCyc, so a group may be only a fragment of its pathway.

reaction | equation | compartment | EC | gene rule | PMID
HPA3MO: 4 hydroxyphenylacetate 3 monooxygenase nadh | H+ + NADH + O2 + 4-Hydroxyphenylacetate -> H2O + NAD+ + 3-4-Dihydroxyphenylacetate | cytosol | 1.14.14.9 | - | -
DHPDO: 3 4 dihydroxyphenylacetate 2 3 dioxygenase | O2 + 3-4-Dihydroxyphenylacetate -> H+ + 2-Hydroxy-5-carboxymethylmuconate-Semialdehyde | cytosol | 1.13.11.15 | WP_073073332.1 | -
CMCMSAD: 4 carboxy 2 hydroxymuconate 6 semialdehyde dehydrogenase | H2O + NAD+ + 2-Hydroxy-5-carboxymethylmuconate-Semialdehyde -> 2 H+ + NADH + 5-Carboxymethyl-2-hydroxymuconate | cytosol | 1.2.1.60 | WP_073069669.1 | -
CMHMI: 5 carboxymethyl 2 hydroxymuconate delta isomerase | 5-Carboxymethyl-2-hydroxymuconate -> 5-Carboxy-2-oxohept-3-enedioate | cytosol | 5.3.3.10 | - | -
OPTCCL: 5 carboxy 2 oxohept 3 enedioate decarboxylation | H+ + 5-Carboxy-2-oxohept-3-enedioate -> CO2 + 2-Hydroxyhepta-2-4-dienedioate | cytosol | - | WP_073070454.1 | -

Genes: WP_073069669.1, WP_073073332.1, WP_073070454.1